RNA degradation - Malaciobacter pacificus
KEGG pathway apai03018
Organism: Malaciobacter pacificus (Prokaryotes > Bacteria > Campylobacterota > Malaciobacter)
The steps and any description are KEGG's general ones. This genome's genes are matched to them by orthology.
Class: Genetic Information Processing > Folding, sorting and degradation

The correct processing, quality control and turnover of cellular RNA molecules are critical to many aspects in the expression of genetic information. In eukaryotes, two major pathways of mRNA decay exist and both pathways are initiated by poly(A) shortening of the mRNA. In the 5' to 3' pathway, this is followed by decapping which then permits the 5' to 3' exonucleolytic degradation of transcripts. In the 3' to 5' pathway, the exosome, a large multisubunit complex, plays a key role. The exosome exists in archaeal cells, too. In bacteria, endoribonuclease E, a key enzyme involved in RNA decay and processing, organizes a protein complex called degradosome. RNase E or R interacts with the phosphate-dependent exoribonuclease polynucleotide phosphorylase, DEAD-box helicases, and additional factors in the RNA-degrading complex.

Genes
  rppH (APAC_1427): RNA pyrophosphohydrolase [K08311; EC 3.6.1.-]
  eno (APAC_2458): enolase [K01689; EC 4.2.1.11]
  pnp (APAC_1440): polynucleotide phosphorylase [K00962; EC 2.7.7.8]
  APAC_1072: DEAD-box ATP-dependent RNA helicase [K11927; EC 5.6.2.7]
  APAC_1334: DEAD-box ATP-dependent RNA helicase [K11927; EC 5.6.2.7]
  rnr (APAC_2282): ribonuclease R [K12573; EC 3.1.13.1]
  APAC_0064: DEAD-box ATP-dependent RNA helicase [K05592; EC 5.6.2.7]
  recQ (APAC_2221): ATP-dependent DNA helicase [K03654; EC 5.6.2.4]
  rho (APAC_2242): transcription termination factor [K03628]
  APAC_1656: ribonuclease Y [K18682; EC 3.1.-.-]
  APAC_0077: mRNA degradation ribonuclease J1/J2 (metallo-beta-lactamase superfamily) [K12574; EC 3.1.-.-]
  dnaK (APAC_2429): DnaK system heat shock chaperone [K04043]
  groEL (APAC_0473): 60 kD chaperonin (cpn60) [K04077; EC 5.6.1.7]
  APAC_1958: polyphosphate kinase 2 [K22468; EC 2.7.4.34]
  ppk2 (APAC_1959): polyphosphate kinase 2 [K22468; EC 2.7.4.34]
